A KEGG organism pathway
Organism: Orbus mooreae (Prokaryotes > Bacteria > other Gammaproteobacteria > Orbus)
The steps and any description are KEGG's general ones. This genome's genes are matched to them by orthology.

## Reaction sequence 1
(1) 6-Sulfo-beta-D-quinovose <=> 6-Deoxy-6-sulfo-D-fructose (R10765, EC 5.3.1.31). Catalysed by sulfoquinovose isomerase: RHO11_10635.
(2) 6-Deoxy-6-sulfo-D-fructose => 6-Deoxy-6-sulfo-D-fructose 1-phosphate. ATP + 6-Deoxy-6-sulfo-D-fructose <=> ADP + 6-Deoxy-6-sulfo-D-fructose 1-phosphate (R10970, EC 2.7.1.184). Catalysed by sulfofructose kinase: RHO11_10665.
(3) 6-Deoxy-6-sulfo-D-fructose 1-phosphate => (2S)-3-Sulfolactaldehyde. 6-Deoxy-6-sulfo-D-fructose 1-phosphate <=> Glycerone phosphate + (2S)-3-Sulfolactaldehyde (R10760, EC 4.1.2.57). Catalysed by sulfofructosephosphate aldolase: RHO11_10675.
(4) (2S)-3-Sulfolactaldehyde => (2S)-2,3-Dihydroxypropane-1-sulfonate. (2S)-2,3-Dihydroxypropane-1-sulfonate + NAD+ <=> (2S)-3-Sulfolactaldehyde + NADH + H+ (R10719, EC 1.1.1.373). Catalysed by 4-hydroxybutyrate dehydrogenase / sulfolactaldehyde 3-reductase: yihU (RHO11_10670).

## Other genes on the map
* RHO11_10680: alpha-glucosidase [K15922; EC 3.2.1.199]

The pathway described above: Sulfoquinovose metabolism - Orbus mooreae
KEGG pathway omo00566

## Modules complete in this genome
* Sulfoquinovose degradation, sulfoglycolytic Embden-Meyerhof pathway, beta-sulfoquinovose => (S)-DHPS (M01049)
